Glycosaminoglycan degradation - Callithrix jacchus (white-tufted-ear marmoset)
KEGG pathway cjc00531
Organism: Callithrix jacchus (white-tufted-ear marmoset) (Eukaryotes > Animals > Mammals > Primates)
The steps and any description are KEGG's general ones. This genome's genes are matched to them by orthology.
Class: Metabolism > Glycan biosynthesis and metabolism

Heparan sulfate degradation (module M00078, complete in this genome):
(1) Heparan sulfate <=> (GlcA)2 (GlcN)1 (GlcNAc)1 (LIdoA)1 (S)4. Heparan sulfate + H2O <=> Heparan sulfate + G13034 (R07811, EC 3.2.1.166, 3.2.1.-). Catalysed by heparanase: HPSE (100402671); heparanase 2: HPSE2 (100407598).
(2) (GlcA)2 (GlcN)1 (GlcNAc)1 (LIdoA)1 (S)4 => (GlcA)2 (GlcN)1 (GlcNAc)1 (LIdoA)1 (S)3. G13034 + H2O <=> G13035 + Sulfate (R07812, EC 3.1.6.13). Catalysed by iduronate 2-sulfatase: IDS (100415225).
(3) (GlcA)2 (GlcN)1 (GlcNAc)1 (LIdoA)1 (S)3 => (GlcA)2 (GlcN)1 (GlcNAc)1 (S)3. G13035 + H2O <=> G13036 + L-Iduronic acid (R07813, EC 3.2.1.76). Catalysed by L-iduronidase: IDUA (100896352).
(4) (GlcA)2 (GlcN)1 (GlcNAc)1 (S)3 => (GlcA)2 (GlcN)1 (GlcNAc)1 (S)2. G13036 + H2O <=> G13037 + Sulfate (R07814, EC 3.10.1.1). Catalysed by N-sulfoglucosamine sulfohydrolase: SGSH (100411890).
(5) (GlcA)2 (GlcN)1 (GlcNAc)1 (S)2 => (GlcA)2 (GlcNAc)2 (S)2. Acetyl-CoA + G13037 <=> CoA + G13038 (R07815, EC 2.3.1.78). Catalysed by heparan-alpha-glucosaminide N-acetyltransferase: HGSNAT (100403479).
(6) (GlcA)2 (GlcNAc)2 (S)2 => (GlcA)2 (GlcNAc)1 (S)2. G13038 + H2O <=> G13039 + N-Acetyl-D-glucosamine (R07816, EC 3.2.1.50). Catalysed by alpha-N-acetylglucosaminidase: 100389648, NAGLU (108587681).
(7) (GlcA)2 (GlcNAc)1 (S)2 => (GlcA)2 (GlcNAc)1 (S)1. Reaction R07817. No gene is listed for this step.
(8) (GlcA)2 (GlcNAc)1 (S)1 => (GlcA)1 (GlcNAc)1 (S)1. G13040 + H2O <=> G09660 + D-Glucuronate (R07818, EC 3.2.1.31). Catalysed by beta-glucuronidase: GUSB (100388630).
(9) (GlcA)1 (GlcNAc)1 (S)1 => (GlcA)1 (GlcNAc)1. G09660 + H2O <=> G02632 + Sulfate (R07819, EC 3.1.6.14). Catalysed by N-acetylglucosamine-6-sulfatase: GNS (100400424).

Keratan sulfate degradation (module M00079, complete in this genome):
(1) Keratan sulfate => (Gal)2 (GlcNAc)2 (S)3. Reaction R07805. No gene is listed for this step.
(2) (Gal)2 (GlcNAc)2 (S)3 => (Gal)2 (GlcNAc)2 (S)2. G01945 + H2O <=> G01977 + Sulfate (R07806, EC 3.1.6.4). Catalysed by N-acetylgalactosamine-6-sulfatase: GALNS (100389028).
(3) (Gal)2 (GlcNAc)2 (S)2 => (Gal)1 (GlcNAc)2 (S)2. G01977 + H2O <=> G13073 + D-Galactose (R07807, EC 3.2.1.23). Catalysed by beta-galactosidase: GLB1 (100398909).
(4) (Gal)1 (GlcNAc)2 (S)2 => (Gal)1 (GlcNAc)2 (S)1. G13073 + H2O <=> G13074 + Sulfate (R07808, EC 3.1.6.14). Catalysed by N-acetylglucosamine-6-sulfatase: GNS.
(5) (Gal)1 (GlcNAc)2 (S)1 => (Gal)1 (GlcNAc)1 (S)1. G13074 + H2O <=> G01391 + N-Acetyl-D-glucosamine (R07809, EC 3.2.1.52). Catalysed by hexosaminidase: HEXB (100407865), HEXA (100414672).
  Alternative to steps 4-5: (Gal)1 (GlcNAc)2 (S)2 => (Gal)1 (GlcNAc)1 (S)1. G13073 + H2O <=> G01391 + N-Acetyl-D-glucosamine 6-sulfate (R07810, EC 3.2.1.52). Catalysed by hexosaminidase: HEXB, HEXA.

Dermatan sulfate degradation (module M00076, complete in this genome):
(1) Dermatan sulfate => (GalNAc)2 (GlcA)1 (LIdoA)1 (S)3. Reaction R07820. No gene is listed for this step.
(2) (GalNAc)2 (GlcA)1 (LIdoA)1 (S)3 => (GalNAc)2 (GlcA)1 (LIdoA)1 (S)2. G13041 + H2O <=> G13042 + Sulfate (R07821, EC 3.1.6.13). Catalysed by iduronate 2-sulfatase: IDS.
(3) (GalNAc)2 (GlcA)1 (LIdoA)1 (S)2 => (GalNAc)2 (GlcA)1 (S)2. G13042 + H2O <=> G12336 + L-Iduronic acid (R07822, EC 3.2.1.76). Catalysed by L-iduronidase: IDUA.
(4) (GalNAc)2 (GlcA)1 (S)2 => (GalNAc)2 (GlcA)1 (S)1. G12336 + H2O <=> G13043 + Sulfate (R07823, EC 3.1.6.12). Catalysed by arylsulfatase B: ARSB (100394090).
(5) (GalNAc)2 (GlcA)1 (S)1 => DWA-2. G13043 + H2O <=> DWA-2 + N-Acetylgalactosamine (R07824, EC 3.2.1.35). Catalysed by hyaluronoglucosaminidase: HYAL1 (100405923), HYAL3 (100406523), HYAL2 (100407141), SPAM1 (100410718), HYAL4 (100411084).

Further reactions:
  (GalNAc)2 (GlcA)1 (S)2 => DWA-2. G12336 + H2O <=> DWA-2 + N-Acetylgalactosamine 4-sulfate (R07825, EC 3.2.1.35). Catalysed by hyaluronoglucosaminidase: HYAL1, HYAL3, HYAL2, SPAM1, HYAL4.
  Hyaluronic acid => (GlcA)2 (GlcNAc)2. Hyaluronic acid + H2O <=> Hyaluronic acid + G00526 (R10905, EC 3.2.1.35). Catalysed by hyaluronoglucosaminidase: HYAL1, HYAL3, HYAL2, SPAM1, HYAL4.
  (GlcA)2 (GlcNAc)2 => (GlcA)1 (GlcNAc)2. G00526 + H2O <=> G00711 + D-Glucuronate (R10830, EC 3.2.1.31). Catalysed by beta-glucuronidase: GUSB.

Modules complete in this genome:
  Dermatan sulfate degradation (M00076)
  Chondroitin sulfate degradation (M00077)
  Heparan sulfate degradation (M00078)
  Keratan sulfate degradation (M00079)
